Organism: Helianthus annuus
Source: MapMan bin assignment (PLAZA 5.0)

Genes assigned to this bin (4):
HanXRQChr07g0205051 HanXRQChr08g0216851 HanXRQChr14g0460591 HanXRQChr09g0252621

MapMan bin: RNA biosynthesis > RNA polymerase II-dependent transcription > transcription elongation > TFIIs transcription elongation factor
Identifier: 15.3.5.6
Parent bin: RNA biosynthesis > RNA polymerase II-dependent transcription > transcription elongation
